External stimuli response > pathogen > defense mechanisms > systemic acquired resistance (SAR) > pipecolic acid metabolism > pipecolate N-hydroxylase (FMO1)
Calamus simplicifolius, MapMan bin assignment (PLAZA 5.0)

Identifier: 26.9.3.1.5.3
Parent bin: External stimuli response > pathogen > defense mechanisms > systemic acquired resistance (SAR) > pipecolic acid metabolism

Genes assigned to this bin (2):
- CALSI_Maker00004120
- CALSI_Maker00040006
